Pathway: Vitamin B6 metabolism - Flavobacterium psychrophilum CSF259-93
KEGG pathway fpc00750
Organism: Flavobacterium psychrophilum CSF259-93 (Prokaryotes > Bacteria > Bacteroidota > Flavobacterium)
Genes are placed on KEGG's reference pathway by orthology. The organism may not use every step.
Class: Metabolism > Metabolism of cofactors and vitamins

Reactions:
- 2-Oxo-3-hydroxy-4-phosphobutanoate <=> O-Phospho-4-hydroxy-L-threonine. O-Phospho-4-hydroxy-L-threonine + 2-Oxoglutarate <=> 2-Oxo-3-hydroxy-4-phosphobutanoate + L-Glutamate (R05085, EC 2.6.1.52). Catalysed by phosphoserine aminotransferase: FPSM_01684.
- 3-Amino-2-oxopropyl phosphate => Pyridoxine phosphate. 3-Amino-2-oxopropyl phosphate + 1-Deoxy-D-xylulose 5-phosphate <=> Pyridoxine phosphate + Orthophosphate + 2 H2O (R05838, EC 2.6.99.2). Catalysed by pyridoxine 5-phosphate synthase: FPSM_00698.
- Pyridoxine phosphate => Pyridoxal phosphate. Pyridoxine phosphate + Oxygen <=> Hydrogen peroxide + Pyridoxal phosphate (R00278, EC 1.4.3.5). Catalysed by pyridoxamine 5'-phosphate oxidase: FPSM_01102.
- Pyridoxine <=> Pyridoxal. Pyridoxine + Oxygen <=> Pyridoxal + Hydrogen peroxide (R01711, EC 1.4.3.5). Catalysed by pyridoxamine 5'-phosphate oxidase: FPSM_01102.
- Pyridoxamine phosphate => Pyridoxal phosphate. Pyridoxamine phosphate + H2O + Oxygen <=> Pyridoxal phosphate + Ammonia + Hydrogen peroxide (R00277, EC 1.4.3.5). Catalysed by pyridoxamine 5'-phosphate oxidase: FPSM_01102.
- Pyridoxamine <=> Pyridoxal. Pyridoxamine + H2O + Oxygen <=> Pyridoxal + Ammonia + Hydrogen peroxide (R01710, EC 1.4.3.5). Catalysed by pyridoxamine 5'-phosphate oxidase: FPSM_01102.
